GDP-L-fucose biosynthesis via de novo pathway in Rhodovulum adriaticum

Class: Nucleotide-sugar biosynthesis. Proteins placed by automatic annotation (unreviewed entries).

Sub-pathway: GDP-L-fucose from GDP-alpha-D-mannose
Step 2 of 2: GDP-L-fucose synthase (EC 1.1.1.271). Genes: fcl (EV656_1229, A0A4R2NFS0), fcl (EV656_101240, A0A4R2P0C1)
  GDP-beta-L-fucose + NADP(+) = GDP-4-dehydro-alpha-D-rhamnose + NADPH + H(+) [RHEA:18885]
